Transport, extracellular in Pantoea rwandensis ND04
Subsystem of EMBL GEMs Pantoea rwandensis ND04, a genome-scale metabolic model of Pantoea rwandensis ND04. It holds 46 reactions and 31 genes.
The model file names no subsystems; reactions are grouped by the subsystem or pathway that their identifiers have in BiGG, VMH, KEGG or MetaCyc, so a group may be only a fragment of its pathway.

1. Acetaldehyde reversible transport
   Acetaldehyde [extracellular space] <=> Acetaldehyde [cytosol]
   Genes: none (spontaneous)

2. N-acetyl-D-mannosamine transport via PTS
   Phosphoenolpyruvate [cytosol] + N-Acetyl-D-mannosamine [extracellular space] => N-Acetyl-D-mannosamine 6-phosphate [cytosol] + Pyruvate [cytosol]
   Genes: WP_007889063.1 and WP_034825874.1 and WP_034828717.1 and WP_038646579.1 and WP_038646581.1

3. Pyruvate transport in via proton symport
   H+ [extracellular space] + Pyruvate [extracellular space] <=> H+ [cytosol] + Pyruvate [cytosol]
   Genes: WP_034826271.1

4. Adenine transport in via proton symport
   Adenine [extracellular space] + H+ [extracellular space] => Adenine [cytosol] + H+ [cytosol]
   Genes: WP_038644014.1

5. 2 oxoglutarate reversible transport via symport
   2-Oxoglutarate [extracellular space] + H+ [extracellular space] <=> 2-Oxoglutarate [cytosol] + H+ [cytosol]
   Genes: WP_038645254.1

6. L alanine reversible transport via proton symport
   L-Alanine [extracellular space] + H+ [extracellular space] <=> L-Alanine [cytosol] + H+ [cytosol]
   Genes: WP_038647711.1

7. Aspartate transport via proton symport (2 H)
   L-Aspartate [extracellular space] + 2 H+ [extracellular space] => L-Aspartate [cytosol] + 2 H+ [cytosol]
   Genes: WP_038643822.1

8. Benzoate transport (diffusion)
   Benzoate [extracellular space] <=> Benzoate [cytosol]
   Genes: none (spontaneous)

9. CO2 transporter via diffusion
   CO2 [extracellular space] <=> CO2 [cytosol]
   Genes: none (spontaneous)

10. Deoxyadenosine transport in via proton symport
   Deoxyadenosine [extracellular space] + H+ [extracellular space] => Deoxyadenosine [cytosol] + H+ [cytosol]
   Genes: WP_038645602.1 or WP_038647007.1

11. Deoxycytidine transport in via proton symport
   Deoxycytidine [extracellular space] + H+ [extracellular space] => Deoxycytidine [cytosol] + H+ [cytosol]
   Genes: WP_038645602.1

12. D lactate transport via proton symport
   H+ [extracellular space] + D-Lactate [extracellular space] <=> H+ [cytosol] + D-Lactate [cytosol]
   Genes: WP_038648719.1

13. Deoxyuridine transport in via proton symport
   Deoxyuridine [extracellular space] + H+ [extracellular space] => Deoxyuridine [cytosol] + H+ [cytosol]
   Genes: WP_038645602.1

14. Formate transport via diffusion
   Formate [extracellular space] <=> Formate [cytosol]
   Genes: WP_038647829.1

15. Fructose transport via PEP:Pyr PTS (f6p generating)
   Phosphoenolpyruvate [cytosol] + D-Fructose [extracellular space] => D-Fructose 6-phosphate [cytosol] + Pyruvate [cytosol]
   Genes: WP_007889063.1 and WP_034825874.1 and WP_034828717.1 and WP_038646579.1 and WP_038646581.1

16. Fumarate transport via proton symport (2 H)
   Fumarate [extracellular space] + 2 H+ [extracellular space] => Fumarate [cytosol] + 2 H+ [cytosol]
   Genes: WP_038643822.1

17. D-glucose transport in via proton symport
   D-Glucose [extracellular space] + H+ [extracellular space] => D-Glucose [cytosol] + H+ [cytosol]
   Genes: WP_038644920.1

18. Glyceraldehyde facilitated diffusion
   D-Glyceraldehyde [extracellular space] <=> D-Glyceraldehyde [cytosol]
   Genes: WP_034823747.1

19. Glycolate transport via proton symport, reversible
   Glycolate [extracellular space] + H+ [extracellular space] <=> Glycolate [cytosol] + H+ [cytosol]
   Genes: WP_038648719.1

20. Glycerol transport via channel
   Glycerol [cytosol] <=> Glycerol [extracellular space]
   Genes: WP_034823747.1

21. Glycine reversible transport via proton symport
   Glycine [extracellular space] + H+ [extracellular space] <=> Glycine [cytosol] + H+ [cytosol]
   Genes: WP_038647711.1

22. Guanosine transport in via proton symport
   Guanosine [extracellular space] + H+ [extracellular space] => Guanosine [cytosol] + H+ [cytosol]
   Genes: WP_038647007.1

23. Guanine reversible transport via proton symport
   Guanine [extracellular space] + H+ [extracellular space] => Guanine [cytosol] + H+ [cytosol]
   Genes: WP_038644014.1

24. H2O transport via diffusion
   H2O [extracellular space] <=> H2O [cytosol]
   Genes: none (spontaneous)

25. H2St
   Hydrogen sulfide [extracellular space] <=> Hydrogen sulfide [cytosol]
   Genes: none (spontaneous)

26. L-idonate transport via proton symport, reversible, EC 3.6.3
   H+ [extracellular space] + L-Idonate [extracellular space] <=> H+ [cytosol] + L-Idonate [cytosol]
   Genes: WP_038644551.1

27. Potassium reversible transport  via proton symport
   H+ [extracellular space] + Potassium [extracellular space] => H+ [cytosol] + Potassium [cytosol]
   Genes: WP_038643764.1

28. L lactate reversible transport via proton symport
   H+ [extracellular space] + L-Lactate [extracellular space] <=> H+ [cytosol] + L-Lactate [cytosol]
   Genes: WP_034826271.1 or WP_038648719.1

29. L lysine reversible transport via proton symport
   H+ [extracellular space] + L-Lysine [extracellular space] => H+ [cytosol] + L-Lysine [cytosol]
   Genes: WP_038645839.1

30. Malate transport via proton symport (2 H)
   2 H+ [extracellular space] + L-Malate [extracellular space] => 2 H+ [cytosol] + L-Malate [cytosol]
   Genes: WP_038643822.1

31. Sodium proton antiporter  HNA is 11
   Sodium [cytosol] + H+ [extracellular space] => H+ [cytosol] + Sodium [extracellular space]
   Genes: WP_038643606.1 or WP_038646443.1 or WP_038646621.1

32. Ammonia reversible transport
   Ammonium [extracellular space] <=> Ammonium [cytosol]
   Genes: WP_038648536.1 (can also be spontaneous)

33. NMN permease
   NMN [extracellular space] => NMN [cytosol]
   Genes: WP_038648167.1

34. O2 transport  diffusion
   O2 [extracellular space] <=> O2 [cytosol]
   Genes: none (spontaneous)

35. Phosphate reversible transport via symport
   H+ [extracellular space] + Phosphate [extracellular space] <=> H+ [cytosol] + Phosphate [cytosol]
   Genes: WP_038644233.1

36. Pantothenate reversible transport via proton symport
   H+ [extracellular space] + (R)-Pantothenate [extracellular space] <=> H+ [cytosol] + (R)-Pantothenate [cytosol]
   Genes: WP_038643553.1

37. Pantothenate sodium symporter
   Sodium [extracellular space] + (R)-Pantothenate [extracellular space] <=> Sodium [cytosol] + (R)-Pantothenate [cytosol]
   Genes: WP_038644357.1

38. L proline reversible transport via proton symport
   H+ [extracellular space] + L-Proline [extracellular space] <=> H+ [cytosol] + L-Proline [cytosol]
   Genes: WP_038644240.1

39. Na+/Proline-L symporter
   Sodium [extracellular space] + L-Proline [extracellular space] => Sodium [cytosol] + L-Proline [cytosol]
   Genes: WP_038643553.1 or WP_038646394.1

40. L-serine via sodium symport
   Sodium [extracellular space] + L-Serine [extracellular space] => Sodium [cytosol] + L-Serine [cytosol]
   Genes: WP_038644537.1

41. Spermidine transport out via proton antiport
   Spermidine [cytosol] + H+ [extracellular space] => H+ [cytosol] + Spermidine [extracellular space]
   Genes: WP_038643569.1

42. Succinate transport via proton symport (2 H)
   2 H+ [extracellular space] + Succinate [extracellular space] => 2 H+ [cytosol] + Succinate [cytosol]
   Genes: WP_038643822.1

43. L-threonine  via sodium symport
   Sodium [extracellular space] + L-Threonine [extracellular space] => Sodium [cytosol] + L-Threonine [cytosol]
   Genes: WP_038644537.1

44. Urea transport via facilitate diffusion
   Urea [extracellular space] <=> Urea [cytosol]
   Genes: WP_034823747.1

45. Uridine transport in via proton symport
   H+ [extracellular space] + Uridine [extracellular space] => H+ [cytosol] + Uridine [cytosol]
   Genes: WP_038645602.1

46. Xanthosine transport in via proton symport
   H+ [extracellular space] + Xanthosine [extracellular space] <=> H+ [cytosol] + Xanthosine [cytosol]
   Genes: WP_038647007.1